Organism: Pseudomonas fluvialis. Proteins placed by automatic annotation (unreviewed entries).

Member: tRNA (guanine(46)-N(7))-methyltransferase (EC 2.1.1.33). Genes: trmB (HNP49_000537, A0A7X0BPP6)
  guanosine(46) in tRNA + S-adenosyl-L-methionine = N(7)-methylguanosine(46) in tRNA + S-adenosyl-L-homocysteine [RHEA:42708]

Pathway: N(7)-methylguanine-tRNA biosynthesis (trna modification) in Pseudomonas fluvialis.
